Purine metabolism - Limosilactobacillus pontis
KEGG pathway lpon00230
Organism: Limosilactobacillus pontis (Prokaryotes > Bacteria > Bacilli > Limosilactobacillus)
Genes are placed on KEGG's reference pathway by orthology. The organism may not use every step.
Class: Metabolism > Nucleotide metabolism

De novo purine biosynthesis, PRPP + glutamine => IMP (module M00048, complete in this genome)
Step 1: 5-Phospho-alpha-D-ribose 1-diphosphate + L-Glutamine => 5-Phosphoribosylamine. 5-Phosphoribosylamine + Diphosphate + L-Glutamate <=> L-Glutamine + 5-Phospho-alpha-D-ribose 1-diphosphate + H2O (R01072, EC 2.4.2.14). Catalysed by amidophosphoribosyltransferase: LP475_00640.
Step 2: 5-Phosphoribosylamine => 5'-Phosphoribosylglycinamide. ATP + 5-Phosphoribosylamine + Glycine <=> ADP + Orthophosphate + 5'-Phosphoribosylglycinamide (R04144, EC 6.3.4.13). Catalysed by phosphoribosylamine---glycine ligase: purD (LP475_00660).
Step 3: 5'-Phosphoribosylglycinamide => 5'-Phosphoribosyl-N-formylglycinamide. 10-Formyltetrahydrofolate + 5'-Phosphoribosylglycinamide <=> Tetrahydrofolate + 5'-Phosphoribosyl-N-formylglycinamide (R04325, EC 2.1.2.2). Catalysed by phosphoribosylglycinamide formyltransferase 1: purN (LP475_00650).
Step 4: 5'-Phosphoribosyl-N-formylglycinamide => 2-(Formamido)-N1-(5'-phosphoribosyl)acetamidine. ATP + 5'-Phosphoribosyl-N-formylglycinamide + L-Glutamine + H2O <=> ADP + Orthophosphate + 2-(Formamido)-N1-(5'-phosphoribosyl)acetamidine + L-Glutamate (R04463, EC 6.3.5.3). Catalysed by phosphoribosylformylglycinamidine synthase subunit PurS: purS (LP475_00625); phosphoribosylformylglycinamidine synthase subunit PurQ / glutaminase: purQ (LP475_00630); phosphoribosylformylglycinamidine synthase subunit PurL: purL (LP475_00635).
Step 5: 2-(Formamido)-N1-(5'-phosphoribosyl)acetamidine => Aminoimidazole ribotide. ATP + 2-(Formamido)-N1-(5'-phosphoribosyl)acetamidine <=> ADP + Orthophosphate + Aminoimidazole ribotide (R04208, EC 6.3.3.1). Catalysed by phosphoribosylformylglycinamidine cyclo-ligase: LP475_00645.
Step 6: Aminoimidazole ribotide => 5-Carboxyamino-1-(5-phospho-D-ribosyl)imidazole. ATP + Aminoimidazole ribotide + HCO3- <=> ADP + Orthophosphate + 5-Carboxyamino-1-(5-phospho-D-ribosyl)imidazole (R07404, EC 6.3.4.18). Catalysed by 5-(carboxyamino)imidazole ribonucleotide synthase: LP475_06540, purK (LP475_00595).
Step 7: 5-Carboxyamino-1-(5-phospho-D-ribosyl)imidazole <=> 1-(5-Phospho-D-ribosyl)-5-amino-4-imidazolecarboxylate (R07405, EC 5.4.99.18). Catalysed by 5-(carboxyamino)imidazole ribonucleotide mutase: purE (LP475_00590).
Step 8: 1-(5-Phospho-D-ribosyl)-5-amino-4-imidazolecarboxylate <=> 1-(5'-Phosphoribosyl)-5-amino-4-(N-succinocarboxamide)-imidazole. ATP + 1-(5-Phospho-D-ribosyl)-5-amino-4-imidazolecarboxylate + L-Aspartate <=> ADP + Orthophosphate + 1-(5'-Phosphoribosyl)-5-amino-4-(N-succinocarboxamide)-imidazole (R04591, EC 6.3.2.6). Catalysed by phosphoribosylaminoimidazole-succinocarboxamide synthase: LP475_00620.
Step 9: 1-(5'-Phosphoribosyl)-5-amino-4-(N-succinocarboxamide)-imidazole <=> 1-(5'-Phosphoribosyl)-5-amino-4-imidazolecarboxamide. 1-(5'-Phosphoribosyl)-5-amino-4-(N-succinocarboxamide)-imidazole <=> Fumarate + 1-(5'-Phosphoribosyl)-5-amino-4-imidazolecarboxamide (R04559, EC 4.3.2.2). Catalysed by adenylosuccinate lyase: purB (LP475_00600).
Step 10: 1-(5'-Phosphoribosyl)-5-amino-4-imidazolecarboxamide => 1-(5'-Phosphoribosyl)-5-formamido-4-imidazolecarboxamide. 10-Formyltetrahydrofolate + 1-(5'-Phosphoribosyl)-5-amino-4-imidazolecarboxamide <=> Tetrahydrofolate + 1-(5'-Phosphoribosyl)-5-formamido-4-imidazolecarboxamide (R04560, EC 2.1.2.3). Catalysed by phosphoribosylaminoimidazolecarboxamide formyltransferase / IMP cyclohydrolase: purH (LP475_00655).
Step 11: 1-(5'-Phosphoribosyl)-5-formamido-4-imidazolecarboxamide <=> IMP. IMP + H2O <=> 1-(5'-Phosphoribosyl)-5-formamido-4-imidazolecarboxamide (R01127, EC 3.5.4.10). Catalysed by phosphoribosylaminoimidazolecarboxamide formyltransferase / IMP cyclohydrolase: purH.

Guanine ribonucleotide biosynthesis, IMP => GDP,GTP (module M00050, complete in this genome)
Step 1: IMP => Xanthosine 5'-phosphate. IMP + NAD+ + H2O <=> Xanthosine 5'-phosphate + NADH + H+ (R01130, EC 1.1.1.205). Catalysed by IMP dehydrogenase: LP475_00505.
Step 2: Xanthosine 5'-phosphate => GMP. ATP + Xanthosine 5'-phosphate + Ammonia <=> AMP + Diphosphate + GMP (R01230, EC 6.3.5.2). Catalysed by GMP synthase (glutamine-hydrolysing): guaA (LP475_07205). Alternatively: ATP + Xanthosine 5'-phosphate + L-Glutamine + H2O <=> AMP + Diphosphate + GMP + L-Glutamate (R01231, EC 6.3.5.2). Catalysed by GMP synthase (glutamine-hydrolysing): guaA.
Step 3: GMP <=> GDP. ATP + GMP <=> ADP + GDP (R00332, EC 2.7.4.8). Catalysed by guanylate kinase: LP475_05480, LP475_07330.
Step 4: GDP <=> GTP. ATP + GDP <=> ADP + GTP (R00330, EC 2.7.4.6). Catalysed by nucleoside-diphosphate kinase: LP475_01110.

Adenine ribonucleotide biosynthesis, IMP => ADP,ATP (module M00049, complete in this genome)
Step 1: IMP => N6-(1,2-Dicarboxyethyl)-AMP. GTP + IMP + L-Aspartate <=> GDP + Orthophosphate + N6-(1,2-Dicarboxyethyl)-AMP (R01135, EC 6.3.4.4). Catalysed by adenylosuccinate synthase: LP475_00290.
Step 2: N6-(1,2-Dicarboxyethyl)-AMP => AMP. N6-(1,2-Dicarboxyethyl)-AMP <=> Fumarate + AMP (R01083, EC 4.3.2.2). Catalysed by adenylosuccinate lyase: purB.
Step 3: AMP <=> ADP. ATP + AMP <=> 2 ADP (R00127, EC 2.7.4.3). Catalysed by adenylate kinase: LP475_06620.
Step 4: ADP <=> ATP. ATP + NDP <=> ADP + Nucleoside triphosphate (R00331, EC 2.7.4.6). Catalysed by nucleoside-diphosphate kinase: LP475_01110.

Deoxyribonucleotide biosynthesis, ADP/GDP/CDP/UDP => dATP/dGTP/dCTP/dUTP (module M00053, partly present)
Step 1: ADP => dADP. dADP + Thioredoxin disulfide + H2O <=> Thioredoxin + ADP (R02017, EC 1.17.4.1). Catalysed by ribonucleoside-diphosphate reductase alpha chain: nrdE (LP475_01795).
Step 2: dADP <=> dATP. ATP + dADP <=> ADP + dATP (R01137, EC 2.7.4.6). Catalysed by nucleoside-diphosphate kinase: LP475_01110.
Step 3: New starting compound: GDP => dGDP. dGDP + Thioredoxin disulfide + H2O <=> GDP + Thioredoxin (R02019, EC 1.17.4.1). Catalysed by ribonucleoside-diphosphate reductase alpha chain: nrdE.
Step 4: dGDP <=> dGTP. ATP + dGDP <=> ADP + dGTP (R01857, EC 2.7.4.6). Catalysed by nucleoside-diphosphate kinase: LP475_01110.
Step 5: New starting compound: CDP => dCDP. dCDP + Thioredoxin disulfide + H2O <=> Thioredoxin + CDP (R02024, EC 1.17.4.1). Catalysed by ribonucleoside-diphosphate reductase alpha chain: nrdE.
Step 6: dCDP => dCTP. ATP + dCDP <=> ADP + dCTP (R02326, EC 2.7.4.6). Catalysed by nucleoside-diphosphate kinase: LP475_01110.
Step 7: New starting compound: UDP => dUDP. dUDP + Thioredoxin disulfide + H2O <=> Thioredoxin + UDP (R02018, EC 1.17.4.1). Catalysed by ribonucleoside-diphosphate reductase alpha chain: nrdE.
Step 8: dUDP => dUTP. ATP + dUDP <=> ADP + dUTP (R02331, EC 2.7.4.6). Catalysed by nucleoside-diphosphate kinase: LP475_01110.

Further reactions
- D-Ribose 5-phosphate => 5-Phospho-alpha-D-ribose 1-diphosphate. ATP + D-Ribose 5-phosphate <=> AMP + 5-Phospho-alpha-D-ribose 1-diphosphate (R01049, EC 2.7.6.1). Catalysed by ribose-phosphate pyrophosphokinase: LP475_01255, LP475_03230.
- 1-(5'-Phosphoribosyl)-5-amino-4-imidazolecarboxamide <=> 5-Amino-4-imidazolecarboxyamide. 1-(5'-Phosphoribosyl)-5-amino-4-imidazolecarboxamide + Diphosphate <=> 5-Amino-4-imidazolecarboxyamide + 5-Phospho-alpha-D-ribose 1-diphosphate (R04378, EC 2.4.2.7). Catalysed by adenine phosphoribosyltransferase: LP475_03460, LP475_04585.
- Adenine => Hypoxanthine. Adenine + H2O <=> Hypoxanthine + Ammonia (R01244, EC 3.5.4.2). Catalysed by adenine deaminase: LP475_04605; adenine deaminase: add (LP475_04615).
- Hypoxanthine => IMP. IMP + Diphosphate <=> Hypoxanthine + 5-Phospho-alpha-D-ribose 1-diphosphate (R01132, EC 2.4.2.8). Catalysed by hypoxanthine phosphoribosyltransferase: hpt (LP475_01440), hpt (LP475_05910).
- dAMP <=> dADP. ATP + dAMP <=> ADP + dADP (R01547, EC 2.7.4.3). Catalysed by adenylate kinase: LP475_06620.
- AMP <=> Adenine. AMP + Diphosphate <=> Adenine + 5-Phospho-alpha-D-ribose 1-diphosphate (R00190, EC 2.4.2.7). Catalysed by adenine phosphoribosyltransferase: LP475_03460, LP475_04585.
- Xanthine => Xanthosine 5'-phosphate. Xanthosine 5'-phosphate + Diphosphate <=> Xanthine + 5-Phospho-alpha-D-ribose 1-diphosphate (R02142, EC 2.4.2.22, 2.4.2.8). Catalysed by hypoxanthine phosphoribosyltransferase: hpt; xanthine phosphoribosyltransferase: LP475_06545.
- Carbamoyl phosphate => HCO3- + Ammonia. ATP + Ammonia + HCO3- <=> ADP + Carbamoyl phosphate + H2O (R00150, EC 2.7.2.2). Catalysed by carbamate kinase: arcC (LP475_02360).
- P1,P4-Bis(5'-adenosyl)tetraphosphate => ATP. P1,P4-Bis(5'-adenosyl)tetraphosphate + H2O <=> ATP + AMP (R00184, EC 3.6.1.17). Catalysed by bis(5'-nucleosidyl)-tetraphosphatase: LP475_07335.
- ATP => dATP. ATP + Formate <=> dATP + CO2 + H2O (R11634, EC 1.1.98.6). Catalysed by ribonucleoside-triphosphate reductase (formate): nrdD (LP475_06030).
- GMP => IMP. IMP + Ammonia + NADP+ <=> GMP + NADPH + H+ (R01134, EC 1.7.1.7). Catalysed by GMP reductase: LP475_00285.
- Guanine => GMP. GMP + Diphosphate <=> Guanine + 5-Phospho-alpha-D-ribose 1-diphosphate (R01229, EC 2.4.2.22, 2.4.2.8). Catalysed by hypoxanthine phosphoribosyltransferase: hpt; xanthine phosphoribosyltransferase: LP475_06545.
- dGTP => dGMP. dGTP + H2O <=> dGMP + Diphosphate (R01855, EC 3.6.1.-). Catalysed by XTP/dITP diphosphohydrolase: LP475_02805.
- dGMP <=> dGDP. ATP + dGMP <=> ADP + dGDP (R02090, EC 2.7.4.8). Catalysed by guanylate kinase: LP475_05480, LP475_07330.
- N6-Succino-2-amino-2'-deoxyadenylate => dZMP. N6-Succino-2-amino-2'-deoxyadenylate <=> dZMP + Fumarate (R12851, EC 4.3.2.2). Catalysed by adenylosuccinate lyase: purB.
- dZMP => dZDP. dZMP + ATP <=> dZDP + ADP (R12852, EC 2.7.4.8). Catalysed by guanylate kinase: LP475_05480, LP475_07330.
- dZDP => dZTP. dZDP + ATP <=> dZTP + ADP (R12853, EC 2.7.4.6). Catalysed by nucleoside-diphosphate kinase: LP475_01110.
- GTP => Guanosine 3'-diphosphate 5'-triphosphate. ATP + GTP <=> AMP + Guanosine 3'-diphosphate 5'-triphosphate (R00429, EC 2.7.6.5). Catalysed by GTP diphosphokinase / guanosine-3',5'-bis(diphosphate) 3'-diphosphatase: LP475_03670; GTP pyrophosphokinase: LP475_03060.
- Guanosine 3'-diphosphate 5'-triphosphate <=> Guanosine 3',5'-bis(diphosphate). Guanosine 3'-diphosphate 5'-triphosphate + H2O <=> Guanosine 3',5'-bis(diphosphate) + Orthophosphate (R03409, EC 3.6.1.11, 3.6.1.40). Catalysed by exopolyphosphatase / guanosine-5'-triphosphate,3'-diphosphate pyrophosphatase: LP475_01890, LP475_01900, LP475_01140.
- Guanosine 3',5'-bis(diphosphate) <=> GDP. Guanosine 3',5'-bis(diphosphate) + H2O <=> GDP + Diphosphate (R00336, EC 3.1.7.2). Catalysed by GTP diphosphokinase / guanosine-3',5'-bis(diphosphate) 3'-diphosphatase: LP475_03670.
- GTP => P1,P4-Bis(5'-guanosyl) tetraphosphate. P1,P4-Bis(5'-guanosyl) tetraphosphate + H2O <=> GTP + GMP (R01232, EC 3.6.1.17). Catalysed by bis(5'-nucleosidyl)-tetraphosphatase: LP475_07335.
- GTP => dGTP. GTP + Formate <=> dGTP + CO2 + H2O (R11633, EC 1.1.98.6). Catalysed by ribonucleoside-triphosphate reductase (formate): nrdD.
- IDP <=> ITP. ATP + IDP <=> ADP + ITP (R00722, EC 2.7.4.6). Catalysed by nucleoside-diphosphate kinase: LP475_01110.
- ITP => IMP. ITP + H2O <=> IMP + Diphosphate (R00720, EC 3.6.1.66). Catalysed by XTP/dITP diphosphohydrolase: LP475_02805.
- ADP-ribose => D-Ribose 5-phosphate. ADP-ribose + H2O <=> AMP + D-Ribose 5-phosphate (R01054, EC 3.6.1.13, 3.6.1.-). Catalysed by ADP-ribose diphosphatase: LP475_03185.
- alpha-D-Ribose 1-phosphate <=> D-Ribose 5-phosphate (R01057, EC 5.4.2.2). Catalysed by phosphoglucomutase: LP475_02065.
- P1,P4-Bis(5'-xanthosyl) tetraphosphate => XTP. P1,P4-Bis(5'-xanthosyl) tetraphosphate + H2O <=> XTP + Xanthosine 5'-phosphate (R02805, EC 3.6.1.17). Catalysed by bis(5'-nucleosidyl)-tetraphosphatase: LP475_07335.
- XTP => Xanthosine 5'-phosphate. XTP + H2O <=> Xanthosine 5'-phosphate + Diphosphate (R02720, EC 3.6.1.66). Catalysed by XTP/dITP diphosphohydrolase: LP475_02805.
- dIDP <=> dITP. ATP + dIDP <=> ADP + dITP (R03530, EC 2.7.4.6). Catalysed by nucleoside-diphosphate kinase: LP475_01110.
- dITP => 2'-Deoxyinosine 5'-phosphate. dITP + H2O <=> 2'-Deoxyinosine 5'-phosphate + Diphosphate (R03531, EC 3.6.1.66). Catalysed by XTP/dITP diphosphohydrolase: LP475_02805.

Modules complete in this genome
- De novo purine biosynthesis, PRPP + glutamine => IMP (M00048)
- Adenine ribonucleotide biosynthesis, IMP => ADP,ATP (M00049)
- Guanine ribonucleotide biosynthesis, IMP => GDP,GTP (M00050)
- PRPP biosynthesis, ribose-5P => PRPP (M00005)
